Riboflavin biosynthesis in Nitrospira defluvii

Class: Cofactor biosynthesis. Proteins placed by automatic annotation (unreviewed entries).

Sub-pathway: 2-hydroxy-3-oxobutyl phosphate from D-ribulose 5-phosphate
Step 1 of 1: 3,4-dihydroxy-2-butanone-4-phosphate synthase (EC 4.1.99.12); GTP cyclohydrolase II (EC 3.5.4.25). Genes: ribBA (NIDE1383, D8PD24)
  D-ribulose 5-phosphate = (2S)-2-hydroxy-3-oxobutyl phosphate + formate + H(+) [RHEA:18457]
  GTP + 4 H2O = 2,5-diamino-6-hydroxy-4-(5-phosphoribosylamino)-pyrimidine + formate + 2 phosphate + 3 H(+) [RHEA:23704]

Sub-pathway: 5-amino-6-(D-ribitylamino)uracil from GTP
Step 2 of 4: diaminohydroxyphosphoribosylaminopyrimidine deaminase (EC 3.5.4.26); 5-amino-6-(5-phosphoribosylamino)uracil reductase (EC 1.1.1.193). Genes: ribD (NIDE1635, D8PDR1)
  2,5-diamino-6-hydroxy-4-(5-phosphoribosylamino)-pyrimidine + H2O + H(+) = 5-amino-6-(5-phospho-D-ribosylamino)uracil + NH4(+) [RHEA:21868]
  5-amino-6-(5-phospho-D-ribitylamino)uracil + NADP(+) = 5-amino-6-(5-phospho-D-ribosylamino)uracil + NADPH + H(+) [RHEA:17845]

Sub-pathway: riboflavin from 2-hydroxy-3-oxobutyl phosphate and 5-amino-6-(D-ribitylamino)uracil
Step 1 of 2: 6,7-dimethyl-8-ribityllumazine synthase (EC 2.5.1.78). Genes: ribH (NIDE1384, D8PD25)
  (2S)-2-hydroxy-3-oxobutyl phosphate + 5-amino-6-(D-ribitylamino)uracil = 6,7-dimethyl-8-(1-D-ribityl)lumazine + phosphate + 2 H2O + H(+) [RHEA:26152]
